Cell cycle organisation > mitosis and meiosis > chromatin condensation
Durio zibethinus, MapMan bin assignment (PLAZA 5.0)

Identifier: 13.3.1
Parent bin: Cell cycle organisation > mitosis and meiosis
Child terms with annotated genes: Cell cycle organisation > mitosis and meiosis > chromatin condensation > condensin I/II complex (4); Cell cycle organisation > mitosis and meiosis > chromatin condensation > condensin I complex (5); Cell cycle organisation > mitosis and meiosis > chromatin condensation > condensin II complex (3)

Cell cycle organisation > mitosis and meiosis > chromatin condensation > condensin I/II complex (4):
Duzib068G1251, Duzib205G1343, Duzib147G0767, Duzib187G0629

Cell cycle organisation > mitosis and meiosis > chromatin condensation > condensin I complex (5):
Duzib093G2200 Duzib106G0250 Duzib133G0311 Duzib138G0684 Duzib211G0477

Cell cycle organisation > mitosis and meiosis > chromatin condensation > condensin II complex (3):
- Duzib212G0336
- Duzib052G0651
- Duzib147G0272
